Methylglyoxal Metabolism in Marinobacter nanhaiticus D15 8W
Subsystem of EMBL GEMs Marinobacter nanhaiticus D15 8W, a genome-scale metabolic model of Marinobacter nanhaiticus D15 8W. It holds 5 reactions and 8 genes.
The model file names no subsystems; reactions are grouped by the subsystem or pathway that their identifiers have in BiGG, VMH, KEGG or MetaCyc, so a group may be only a fragment of its pathway.

reaction | equation | compartment | EC | gene rule | PMID
Lacaldehyde reductase (R-propane-1,2-diol forming) | H+ + D-Lactaldehyde + NADH <=> (R)-Propane-1,2-diol + NAD+ | cytosol | 1.1.1.77 | - | -
Methylglyoxal synthase | Dihydroxyacetone phosphate => Methylglyoxal + Phosphate | cytosol | 4.2.3.3 | WP_004581813.1 or WP_004582291.1 (can also be spontaneous) | -
Aldose reductase (methylglyoxal) | H+ + Methylglyoxal + NADPH => Acetol + NADP+ | cytosol | 1.1.1.- | WP_004581463.1 or WP_004583138.1 | -
Lactoylglutathione lyase | Reduced glutathione + Methylglyoxal => (R)-S-Lactoylglutathione | cytosol | 4.4.1.5 | WP_004579300.1 or WP_004580889.1 | -
Hydroxyacylglutathione hydrolase | H2O + (R)-S-Lactoylglutathione => Reduced glutathione + H+ + D-Lactate | cytosol | 3.1.2.6 | WP_004581314.1 or WP_004582416.1 | -